# Lysine degradation - Entomobacter blattae
KEGG pathway ebla00310
Organism: Entomobacter blattae (Prokaryotes > Bacteria > Alphaproteobacteria > Entomobacter)
Genes are placed on KEGG's reference pathway by orthology. The organism may not use every step.
Class: Metabolism > Amino acid metabolism

Reactions:
- 5-Oxopentanoate <=> Glutarate. 5-Oxopentanoate + NAD+ + H2O <=> Glutarate + NADH + H+ (R02401, EC 1.2.1.20). Catalysed by succinate-semialdehyde dehydrogenase / glutarate-semialdehyde dehydrogenase: gabD1_1 (JGUZn3_07830).
- [Dihydrolipoyllysine-residue succinyltransferase] S-glutaryldihydrolipoyllysine => Glutaryl-CoA. Glutaryl-CoA + Enzyme N6-(dihydrolipoyl)lysine <=> CoA + [Dihydrolipoyllysine-residue succinyltransferase] S-glutaryldihydrolipoyllysine (R02571, EC 2.3.1.61). Catalysed by 2-oxoglutarate dehydrogenase E2 component (dihydrolipoamide succinyltransferase): sucB (JGUZn3_04290).
- Enzyme N6-(dihydrolipoyl)lysine => Enzyme N6-(lipoyl)lysine. Enzyme N6-(dihydrolipoyl)lysine + NAD+ <=> Enzyme N6-(lipoyl)lysine + NADH + H+ (R07618, EC 1.8.1.4). Catalysed by dihydrolipoyl dehydrogenase: sthA (JGUZn3_04280).
- L-Lysine <=> (3S)-3,6-Diaminohexanoate (R00461, EC 5.4.3.2). Catalysed by lysine 2,3-aminomutase: JGUZn3_18140.
